A KEGG organism pathway
Organism: Pseudarthrobacter chlorophenolicus (Prokaryotes > Bacteria > Actinomycetota > Pseudarthrobacter)
Derived from the reference map by orthology, which does not show that the pathway is active here.

Reactions:
  OPC8-CoA => trans-2-Enoyl-OPC8-CoA. OPC8-CoA + FAD <=> trans-2-Enoyl-OPC8-CoA + FADH2 (R07888, EC 1.3.3.6). Catalysed by acyl-CoA oxidase: Achl_1889.
  3-Oxo-OPC8-CoA => OPC6-CoA. OPC6-CoA + Acetyl-CoA <=> CoA + 3-Oxo-OPC8-CoA (R07891, EC 2.3.1.16). Catalysed by acetyl-CoA acyltransferase: Achl_1648.
  OPC6-CoA => trans-2-Enoyl-OPC6-CoA. OPC6-CoA + FAD <=> trans-2-Enoyl-OPC6-CoA + FADH2 (R07892, EC 1.3.3.6). Catalysed by acyl-CoA oxidase: Achl_1889.
  3-Oxo-OPC6-CoA => OPC4-CoA. OPC4-CoA + Acetyl-CoA <=> CoA + 3-Oxo-OPC6-CoA (R07895, EC 2.3.1.16). Catalysed by acetyl-CoA acyltransferase: Achl_1648.
  OPC4-CoA => trans-2-Enoyl-OPC4-CoA. OPC4-CoA + FAD <=> trans-2-Enoyl-OPC4-CoA + FADH2 (R07896, EC 1.3.3.6). Catalysed by acyl-CoA oxidase: Achl_1889.
  3-Oxo-OPC4-CoA => (+)-7-Isojasmonic acid CoA. (+)-7-Isojasmonic acid CoA + Acetyl-CoA <=> CoA + 3-Oxo-OPC4-CoA (R07899, EC 2.3.1.16). Catalysed by acetyl-CoA acyltransferase: Achl_1648.

This pathway is alpha-Linolenic acid metabolism - Pseudarthrobacter chlorophenolicus.
KEGG pathway ach00592
Class: Metabolism > Lipid metabolism
